# Chromatin organisation > post-translational histone modification > histone deacetylation > HD1 histone deacetylase family > class-I histone deacetylase activities > SNL-HDA19 histone deacetylase complex > deacetylase component HDA19

Organism: Secale cereale
Source: MapMan bin assignment (PLAZA 5.0)

Genes assigned to this bin (3):
- GWHGASIY031732
- GWHGASIY031774
- GWHGASIY040011

Identifier: 12.3.2.1.1.2.1
Parent bin: Chromatin organisation > post-translational histone modification > histone deacetylation > HD1 histone deacetylase family > class-I histone deacetylase activities > SNL-HDA19 histone deacetylase complex
